# Bacterial chemotaxis - Gemmata obscuriglobus
KEGG pathway gog02030
Organism: Gemmata obscuriglobus (Prokaryotes > Bacteria > Planctomycetota > Gemmata)
Derived from the reference map by orthology, which does not show that the pathway is active here.
Class: Cellular Processes > Cell motility

[Interactions and regulation (reference wiring, genes placed by orthology)]
  C1280_00170 [cheA]/C1280_04755 [cheA]/C1280_06130 [cheA] activates C1280_00195 [cheY] group (C1280_00195 [cheY], C1280_04790 [cheY], C1280_06090 [cheY], C1280_06135 [cheY]) and C1280_00190 [cheB] group (C1280_00190 [cheB], C1280_00560 [cheB], C1280_04765 [cheB], C1280_06095 [cheB], C1280_21080 [cheB], C1280_03580 [cheBR], C1280_20295 [cheBR]) by phosphorylation.
  C1280_00190 [cheB] group activates and inhibits C1280_03165 [mcp] group (C1280_03165 [mcp], C1280_03705 [mcp], C1280_04730 [mcp], C1280_04775 [mcp], C1280_04785 [mcp], C1280_05210 [mcp], C1280_06115 [mcp], C1280_14660 [mcp], C1280_20165 [mcp], C1280_28370 [mcp], C1280_31555 [mcp], C1280_34370 [mcp], C1280_35645 [mcp]) by demethylation.
  C1280_03165 [mcp] group activates the complex of C1280_00175 [cheW] group (C1280_00175 [cheW], C1280_03710 [cheW], C1280_04770 [cheW], C1280_06120 [cheW], C1280_28365 [cheW], C1280_28390 [cheW]) + C1280_00170 [cheA]/C1280_04755 [cheA]/C1280_06130 [cheA].
  C1280_00195 [cheY] group acts indirectly on the complex of C1280_10415 [fliN] + C1280_10410 [fliM] + C1280_12205 [fliG].
  C1280_00195 [cheY] group dissociates from C1280_00200 [cheC].
  The complex of C1280_10415 [fliN] + C1280_10410 [fliM] + C1280_12205 [fliG] acts indirectly on motA.
  C1280_00185 [cheR] group (C1280_00185 [cheR], C1280_04760 [cheR], C1280_06100 [cheR], C1280_21085 [cheR], C1280_03580 [cheBR], C1280_20295 [cheBR]) activates and inhibits C1280_03165 [mcp] group by methylation.
  C1280_06085 [cheX] inhibits C1280_00195 [cheY] group by dephosphorylation.
  C1280_10415 [fliN] inhibits C1280_00195 [cheY] group by dephosphorylation.
  D-Ribose activates C1280_01050 [rbsB]/C1280_09240 [rbsB].

[Genes]
  C1280_03165: PAS domain S-box protein [K03406]
  C1280_03705: methyl-accepting chemotaxis protein [K03406]
  C1280_04730: HAMP domain-containing protein [K03406]
  C1280_04775: chemotaxis protein [K03406]
  C1280_04785: hypothetical protein [K03406]
  C1280_05210: HAMP domain-containing protein [K03406]
  C1280_06115: chemotaxis protein [K03406]
  C1280_14660: chemotaxis protein [K03406]
  C1280_20165: chemotaxis protein [K03406]
  C1280_28370: methyl-accepting chemotaxis protein [K03406]
  C1280_31555: HAMP domain-containing protein [K03406]
  C1280_34370: hypothetical protein [K03406]
  C1280_35645: methyl-accepting chemotaxis protein [K03406]
  C1280_01050: sugar ABC transporter substrate-binding protein [K10439]
  C1280_09240: sugar ABC transporter substrate-binding protein [K10439]
  C1280_00170: chemotaxis protein CheA [K03407; EC 2.7.13.3]
  C1280_04755: chemotaxis protein CheA [K03407; EC 2.7.13.3]
  C1280_06130: hypothetical protein [K03407; EC 2.7.13.3]
  C1280_00175: chemotaxis protein CheW [K03408]
  C1280_03710: chemotaxis protein CheW [K03408]
  C1280_04770: hypothetical protein [K03408]
  C1280_06120: chemotaxis protein CheW [K03408]
  C1280_28365: chemotaxis protein CheW [K03408]
  C1280_28390: chemotaxis protein CheW [K03408]
  C1280_00195: response regulator [K03413]
  C1280_04790: response regulator [K03413]
  C1280_06090: two-component system response regulator [K03413]
  C1280_06135: response regulator [K03413]
  C1280_00200: chemotaxis protein CheC [K03410]
  C1280_06085: chemotaxis protein CheX [K03409]
  C1280_00190: chemotaxis response regulator protein-glutamate methylesterase [K03412; EC 3.1.1.61, 3.5.1.44]
  C1280_00560: chemotaxis-specific protein-glutamate methyltransferase CheB [K03412; EC 3.1.1.61, 3.5.1.44]
  C1280_04765: chemotaxis response regulator protein-glutamate methylesterase [K03412; EC 3.1.1.61, 3.5.1.44]
  C1280_06095: chemotaxis response regulator protein-glutamate methylesterase [K03412; EC 3.1.1.61, 3.5.1.44]
  C1280_21080: chemotaxis protein CheB [K03412; EC 3.1.1.61, 3.5.1.44]
  C1280_03580: chemotaxis protein [K13924; EC 2.1.1.80, 3.1.1.61]
  C1280_20295: PAS domain S-box protein [K13924; EC 2.1.1.80, 3.1.1.61]
  C1280_00185: protein-glutamate O-methyltransferase CheR [K00575; EC 2.1.1.80]
  C1280_04760: protein-glutamate O-methyltransferase CheR [K00575; EC 2.1.1.80]
  C1280_06100: methyltransferase domain-containing protein [K00575; EC 2.1.1.80]
  C1280_21085: chemotaxis protein CheR [K00575; EC 2.1.1.80]
  C1280_12205: hypothetical protein [K02410]
  C1280_10410: flagellar motor switch protein FliM [K02416]
  C1280_10415: hypothetical protein [K02417]
  motA (C1280_09685): flagellar motor stator protein MotA [K02556]
